Tetrahydrofolate interconversion in Streptomyces noursei

Class: One-carbon metabolism. Proteins placed by automatic annotation (unreviewed entries).

Member: glycine hydroxymethyltransferase (EC 2.1.2.1). Genes: glyA (AOB60_33455, A0A2N8PCW7), glyA (AOB60_36120, A0A2N8PE67), glyA (AOB60_33930, A0A2N8PFH2)
  (6R)-5,10-methylene-5,6,7,8-tetrahydrofolate + glycine + H2O = (6S)-5,6,7,8-tetrahydrofolate + L-serine [RHEA:15481]
Member: methylenetetrahydrofolate reductase (NADH) (EC 1.5.1.54); methylenetetrahydrofolate reductase [NAD(P)H] (EC 1.5.1.20). Genes: AOB60_15230 (A0A2N8PLM9)
  (6S)-5-methyl-5,6,7,8-tetrahydrofolate + NAD(+) = (6R)-5,10-methylene-5,6,7,8-tetrahydrofolate + NADH + H(+) [RHEA:19821]
Member: methylenetetrahydrofolate dehydrogenase (NADP(+)) (EC 1.5.1.5); methenyltetrahydrofolate cyclohydrolase (EC 3.5.4.9). Genes: folD (AOB60_36265, A0A2N8PE91)
  (6R)-5,10-methylene-5,6,7,8-tetrahydrofolate + NADP(+) = (6R)-5,10-methenyltetrahydrofolate + NADPH [RHEA:22812]
  (6R)-5,10-methenyltetrahydrofolate + H2O = (6R)-10-formyltetrahydrofolate + H(+) [RHEA:23700]
Member: methenyltetrahydrofolate cyclohydrolase (EC 3.5.4.9); methylenetetrahydrofolate dehydrogenase (NADP(+)) (EC 1.5.1.5). Genes: folD (AOB60_09610, A0A2N8PIZ2)
  (6R)-5,10-methenyltetrahydrofolate + H2O = (6R)-10-formyltetrahydrofolate + H(+) [RHEA:23700]
  (6R)-5,10-methylene-5,6,7,8-tetrahydrofolate + NADP(+) = (6R)-5,10-methenyltetrahydrofolate + NADPH [RHEA:22812]
